Pathway: O-Antigen nucleotide sugar biosynthesis - Micrococcus lylae
KEGG pathway mly00541
Organism: Micrococcus lylae (Prokaryotes > Bacteria > Actinomycetota > Micrococcus)
Genes are placed on KEGG's reference pathway by orthology. The organism may not use every step.
Only part of this genome's gene assignments is listed here.
Class: Metabolism > Glycan biosynthesis and metabolism

UDP-ManNAcA biosynthesis, UDP-GlcNAc => UDP-ManNAcA (module M01014, complete in this genome):
(1) UDP-N-acetyl-alpha-D-glucosamine <=> UDP-N-acetyl-D-mannosamine (R00420, EC 5.1.3.14). Catalysed by UDP-N-acetylglucosamine 2-epimerase (non-hydrolysing): wecB (CJ228_002430).
(2) UDP-N-acetyl-D-mannosamine => UDP-N-acetyl-D-mannosaminouronate. UDP-N-acetyl-D-mannosamine + 2 NAD+ + H2O <=> UDP-N-acetyl-D-mannosaminouronate + 2 NADH + 2 H+ (R03317, EC 1.1.1.336). Catalysed by UDP-N-acetyl-D-mannosaminuronic acid dehydrogenase: wecC (CJ228_002405).

Further reactions:
- UDP-glucose => UDP-glucuronate. UDP-glucose + H2O + 2 NAD+ <=> UDP-glucuronate + 2 NADH + 2 H+ (R00286, EC 1.1.1.22). Catalysed by UDPglucose 6-dehydrogenase: CJ228_005970.
- UDP-N-acetyl-alpha-D-glucosamine => UDP-N-acetyl-2-amino-2-deoxy-D-glucuronate. UDP-N-acetyl-alpha-D-glucosamine + 2 NAD+ + H2O <=> UDP-N-acetyl-2-amino-2-deoxy-D-glucuronate + 2 NADH + 2 H+ (R00421, EC 1.1.1.136). Catalysed by UDP-N-acetyl-D-glucosamine dehydrogenase: CJ228_000600.
- D-Mannose 1-phosphate <=> GDP-mannose. GTP + D-Mannose 1-phosphate <=> Diphosphate + GDP-mannose (R00885, EC 2.7.7.13). Catalysed by mannose-1-phosphate guanylyltransferase: CJ228_000245.
- D-Glucose 1-phosphate <=> UDP-glucose. UTP + D-Glucose 1-phosphate <=> Diphosphate + UDP-glucose (R00289, EC 2.7.7.9). Catalysed by UTP--glucose-1-phosphate uridylyltransferase: galU (CJ228_002365).
- N-Acetyl-alpha-D-glucosamine 1-phosphate => UDP-N-acetyl-alpha-D-glucosamine. UTP + N-Acetyl-alpha-D-glucosamine 1-phosphate <=> Diphosphate + UDP-N-acetyl-alpha-D-glucosamine (R00416, EC 2.7.7.23). Catalysed by bifunctional UDP-N-acetylglucosamine pyrophosphorylase / glucosamine-1-phosphate N-acetyltransferase: glmU (CJ228_000550).

Modules complete in this genome:
- UDP-ManNAcA biosynthesis, UDP-GlcNAc => UDP-ManNAcA (M01014)
